# Purine metabolism - Erythrobacter sp. THAF29
KEGG pathway erf00230
Organism: Erythrobacter sp. THAF29 (Prokaryotes > Bacteria > Alphaproteobacteria > Erythrobacter)
Genes are placed on KEGG's reference pathway by orthology. The organism may not use every step.
Class: Metabolism > Nucleotide metabolism

De novo purine biosynthesis, PRPP + glutamine => IMP (module M00048, complete in this genome):
1. 5-Phospho-alpha-D-ribose 1-diphosphate + L-Glutamine => 5-Phosphoribosylamine. 5-Phosphoribosylamine + Diphosphate + L-Glutamate <=> L-Glutamine + 5-Phospho-alpha-D-ribose 1-diphosphate + H2O (R01072, EC 2.4.2.14). Catalysed by amidophosphoribosyltransferase: purF (FIU90_10980).
2. 5-Phosphoribosylamine => 5'-Phosphoribosylglycinamide. ATP + 5-Phosphoribosylamine + Glycine <=> ADP + Orthophosphate + 5'-Phosphoribosylglycinamide (R04144, EC 6.3.4.13). Catalysed by phosphoribosylamine---glycine ligase: purD (FIU90_02640).
3. 5'-Phosphoribosylglycinamide => 5'-Phosphoribosyl-N-formylglycinamide. 10-Formyltetrahydrofolate + 5'-Phosphoribosylglycinamide <=> Tetrahydrofolate + 5'-Phosphoribosyl-N-formylglycinamide (R04325, EC 2.1.2.2). Catalysed by phosphoribosylglycinamide formyltransferase 1: purN (FIU90_12710). Alternatively: Formate + ATP + 5'-Phosphoribosylglycinamide <=> ADP + Orthophosphate + 5'-Phosphoribosyl-N-formylglycinamide (R06974, EC 6.3.1.21). Catalysed by phosphoribosylglycinamide formyltransferase 2: purT (FIU90_00580).
4. 5'-Phosphoribosyl-N-formylglycinamide => 2-(Formamido)-N1-(5'-phosphoribosyl)acetamidine. ATP + 5'-Phosphoribosyl-N-formylglycinamide + L-Glutamine + H2O <=> ADP + Orthophosphate + 2-(Formamido)-N1-(5'-phosphoribosyl)acetamidine + L-Glutamate (R04463, EC 6.3.5.3). Catalysed by phosphoribosylformylglycinamidine synthase subunit PurS: FIU90_06575; phosphoribosylformylglycinamidine synthase subunit PurQ / glutaminase: purQ (FIU90_06570); phosphoribosylformylglycinamidine synthase subunit PurL: purL (FIU90_09550).
5. 2-(Formamido)-N1-(5'-phosphoribosyl)acetamidine => Aminoimidazole ribotide. ATP + 2-(Formamido)-N1-(5'-phosphoribosyl)acetamidine <=> ADP + Orthophosphate + Aminoimidazole ribotide (R04208, EC 6.3.3.1). Catalysed by phosphoribosylformylglycinamidine cyclo-ligase: purM (FIU90_12705).
6. Aminoimidazole ribotide => 5-Carboxyamino-1-(5-phospho-D-ribosyl)imidazole. ATP + Aminoimidazole ribotide + HCO3- <=> ADP + Orthophosphate + 5-Carboxyamino-1-(5-phospho-D-ribosyl)imidazole (R07404, EC 6.3.4.18). Catalysed by 5-(carboxyamino)imidazole ribonucleotide synthase: purK (FIU90_01810).
7. 5-Carboxyamino-1-(5-phospho-D-ribosyl)imidazole <=> 1-(5-Phospho-D-ribosyl)-5-amino-4-imidazolecarboxylate (R07405, EC 5.4.99.18). Catalysed by 5-(carboxyamino)imidazole ribonucleotide mutase: purE (FIU90_01805).
8. 1-(5-Phospho-D-ribosyl)-5-amino-4-imidazolecarboxylate <=> 1-(5'-Phosphoribosyl)-5-amino-4-(N-succinocarboxamide)-imidazole. ATP + 1-(5-Phospho-D-ribosyl)-5-amino-4-imidazolecarboxylate + L-Aspartate <=> ADP + Orthophosphate + 1-(5'-Phosphoribosyl)-5-amino-4-(N-succinocarboxamide)-imidazole (R04591, EC 6.3.2.6). Catalysed by phosphoribosylaminoimidazole-succinocarboxamide synthase: purC (FIU90_06590).
9. 1-(5'-Phosphoribosyl)-5-amino-4-(N-succinocarboxamide)-imidazole <=> 1-(5'-Phosphoribosyl)-5-amino-4-imidazolecarboxamide. 1-(5'-Phosphoribosyl)-5-amino-4-(N-succinocarboxamide)-imidazole <=> Fumarate + 1-(5'-Phosphoribosyl)-5-amino-4-imidazolecarboxamide (R04559, EC 4.3.2.2). Catalysed by adenylosuccinate lyase: purB (FIU90_11525).
10. 1-(5'-Phosphoribosyl)-5-amino-4-imidazolecarboxamide => 1-(5'-Phosphoribosyl)-5-formamido-4-imidazolecarboxamide. 10-Formyltetrahydrofolate + 1-(5'-Phosphoribosyl)-5-amino-4-imidazolecarboxamide <=> Tetrahydrofolate + 1-(5'-Phosphoribosyl)-5-formamido-4-imidazolecarboxamide (R04560, EC 2.1.2.3). Catalysed by phosphoribosylaminoimidazolecarboxamide formyltransferase / IMP cyclohydrolase: purH (FIU90_02870).
11. 1-(5'-Phosphoribosyl)-5-formamido-4-imidazolecarboxamide <=> IMP. IMP + H2O <=> 1-(5'-Phosphoribosyl)-5-formamido-4-imidazolecarboxamide (R01127, EC 3.5.4.10). Catalysed by phosphoribosylaminoimidazolecarboxamide formyltransferase / IMP cyclohydrolase: purH.

Guanine ribonucleotide biosynthesis, IMP => GDP,GTP (module M00050, complete in this genome):
1. IMP => Xanthosine 5'-phosphate. IMP + NAD+ + H2O <=> Xanthosine 5'-phosphate + NADH + H+ (R01130, EC 1.1.1.205). Catalysed by IMP dehydrogenase: guaB (FIU90_11040).
2. Xanthosine 5'-phosphate => GMP. ATP + Xanthosine 5'-phosphate + Ammonia <=> AMP + Diphosphate + GMP (R01230, EC 6.3.5.2). Catalysed by GMP synthase (glutamine-hydrolysing): guaA (FIU90_03590). Alternatively: ATP + Xanthosine 5'-phosphate + L-Glutamine + H2O <=> AMP + Diphosphate + GMP + L-Glutamate (R01231, EC 6.3.5.2). Catalysed by GMP synthase (glutamine-hydrolysing): guaA.
3. GMP <=> GDP. ATP + GMP <=> ADP + GDP (R00332, EC 2.7.4.8). Catalysed by guanylate kinase: gmk (FIU90_14570).
4. GDP <=> GTP. ATP + GDP <=> ADP + GTP (R00330, EC 2.7.4.6). Catalysed by nucleoside-diphosphate kinase: ndk (FIU90_12720).

Adenine ribonucleotide biosynthesis, IMP => ADP,ATP (module M00049, complete in this genome):
1. IMP => N6-(1,2-Dicarboxyethyl)-AMP. GTP + IMP + L-Aspartate <=> GDP + Orthophosphate + N6-(1,2-Dicarboxyethyl)-AMP (R01135, EC 6.3.4.4). Catalysed by adenylosuccinate synthase: purA (FIU90_06105).
2. N6-(1,2-Dicarboxyethyl)-AMP => AMP. N6-(1,2-Dicarboxyethyl)-AMP <=> Fumarate + AMP (R01083, EC 4.3.2.2). Catalysed by adenylosuccinate lyase: purB.
3. AMP <=> ADP. ATP + AMP <=> 2 ADP (R00127, EC 2.7.4.3). Catalysed by adenylate kinase: adk (FIU90_11960).
4. ADP <=> ATP. ATP + NDP <=> ADP + Nucleoside triphosphate (R00331, EC 2.7.4.6). Catalysed by nucleoside-diphosphate kinase: ndk.

Deoxyribonucleotide biosynthesis, ADP/GDP/CDP/UDP => dATP/dGTP/dCTP/dUTP (module M00053, complete in this genome):
1. ADP => dADP. dADP + Thioredoxin disulfide + H2O <=> Thioredoxin + ADP (R02017, EC 1.17.4.1). Catalysed by ribonucleoside-diphosphate reductase alpha chain: nrdZ (FIU90_03665); ribonucleoside-diphosphate reductase beta chain: nrdB (FIU90_03700).
2. dADP <=> dATP. ATP + dADP <=> ADP + dATP (R01137, EC 2.7.4.6). Catalysed by nucleoside-diphosphate kinase: ndk.
3. New starting compound: GDP => dGDP. dGDP + Thioredoxin disulfide + H2O <=> GDP + Thioredoxin (R02019, EC 1.17.4.1). Catalysed by ribonucleoside-diphosphate reductase alpha chain: nrdZ; ribonucleoside-diphosphate reductase beta chain: nrdB.
4. dGDP <=> dGTP. ATP + dGDP <=> ADP + dGTP (R01857, EC 2.7.4.6). Catalysed by nucleoside-diphosphate kinase: ndk.
5. New starting compound: CDP => dCDP. dCDP + Thioredoxin disulfide + H2O <=> Thioredoxin + CDP (R02024, EC 1.17.4.1). Catalysed by ribonucleoside-diphosphate reductase alpha chain: nrdZ; ribonucleoside-diphosphate reductase beta chain: nrdB.
6. dCDP => dCTP. ATP + dCDP <=> ADP + dCTP (R02326, EC 2.7.4.6). Catalysed by nucleoside-diphosphate kinase: ndk.
7. New starting compound: UDP => dUDP. dUDP + Thioredoxin disulfide + H2O <=> Thioredoxin + UDP (R02018, EC 1.17.4.1). Catalysed by ribonucleoside-diphosphate reductase alpha chain: nrdZ; ribonucleoside-diphosphate reductase beta chain: nrdB.
8. dUDP => dUTP. ATP + dUDP <=> ADP + dUTP (R02331, EC 2.7.4.6). Catalysed by nucleoside-diphosphate kinase: ndk.

Adenine ribonucleotide degradation, AMP => Urate (module M00958, partly present):
1. AMP => IMP. Reaction R00181. No gene is listed for this step.
2. IMP => Inosine. IMP + H2O <=> Inosine + Orthophosphate (R01126, EC 3.1.3.5). Catalysed by 5'/3'-nucleotidase: surE (FIU90_05085).
3. From the substrate of step 1: AMP => Adenosine. AMP + H2O <=> Adenosine + Orthophosphate (R00183, EC 3.1.3.5). Catalysed by 5'/3'-nucleotidase: surE.
4. Adenosine => Inosine. Adenosine + H2O <=> Inosine + Ammonia (R01560, EC 3.5.4.4). Catalysed by purine-nucleoside/S-methyl-5'-thioadenosine phosphorylase / adenosine deaminase: yfiH (FIU90_01525).
5. Inosine <=> Hypoxanthine. Inosine + Orthophosphate <=> Hypoxanthine + alpha-D-Ribose 1-phosphate (R01863, EC 2.4.2.1). Catalysed by purine-nucleoside/S-methyl-5'-thioadenosine phosphorylase / adenosine deaminase: yfiH.
6. Hypoxanthine => Xanthine. Reaction R01768 or R01769. No gene is listed for this step.
7. Xanthine => Urate. Reaction R02103 or R02107. No gene is listed for this step.

Guanine ribonucleotide degradation, GMP => Urate (module M00959, partly present):
1. GMP => Guanosine. GMP + H2O <=> Guanosine + Orthophosphate (R01227, EC 3.1.3.5). Catalysed by 5'/3'-nucleotidase: surE.
2. Guanosine <=> Guanine. Guanosine + Orthophosphate <=> Guanine + alpha-D-Ribose 1-phosphate (R02147, EC 2.4.2.1). Catalysed by purine-nucleoside/S-methyl-5'-thioadenosine phosphorylase / adenosine deaminase: yfiH.
3. Guanine => Xanthine. Reaction R01676. No gene is listed for this step.
4. Xanthine => Urate. Reaction R02103 or R02107. No gene is listed for this step.

Further reactions:
  D-Ribose 5-phosphate => 5-Phospho-alpha-D-ribose 1-diphosphate. ATP + D-Ribose 5-phosphate <=> AMP + 5-Phospho-alpha-D-ribose 1-diphosphate (R01049, EC 2.7.6.1). Catalysed by ribose-phosphate pyrophosphokinase: prs (FIU90_01370).
  1-(5'-Phosphoribosyl)-5-amino-4-imidazolecarboxamide <=> 5-Amino-4-imidazolecarboxyamide. 1-(5'-Phosphoribosyl)-5-amino-4-imidazolecarboxamide + Diphosphate <=> 5-Amino-4-imidazolecarboxyamide + 5-Phospho-alpha-D-ribose 1-diphosphate (R04378, EC 2.4.2.7). Catalysed by adenine phosphoribosyltransferase: apt (FIU90_01505).
  AMP => Adenine. AMP + H2O <=> Adenine + D-Ribose 5-phosphate (R00182, EC 3.2.2.4). Catalysed by AMP nucleosidase: amn (FIU90_11315).
  dAMP <=> dADP. ATP + dAMP <=> ADP + dADP (R01547, EC 2.7.4.3). Catalysed by adenylate kinase: adk.
  dAMP <=> Deoxyadenosine. dAMP + H2O <=> Deoxyadenosine + Orthophosphate (R02088, EC 3.1.3.5). Catalysed by 5'/3'-nucleotidase: surE.
  AMP <=> Adenine. AMP + Diphosphate <=> Adenine + 5-Phospho-alpha-D-ribose 1-diphosphate (R00190, EC 2.4.2.7). Catalysed by adenine phosphoribosyltransferase: apt.
  Adenosine <=> Adenine. Adenosine + Orthophosphate <=> Adenine + alpha-D-Ribose 1-phosphate (R01561, EC 2.4.2.1). Catalysed by purine-nucleoside/S-methyl-5'-thioadenosine phosphorylase / adenosine deaminase: yfiH.
  Xanthosine 5'-phosphate => Xanthosine. Xanthosine 5'-phosphate + H2O <=> Xanthosine + Orthophosphate (R02719, EC 3.1.3.5). Catalysed by 5'/3'-nucleotidase: surE.
  ATP => AMP. ATP + H2O <=> AMP + Diphosphate (R00087, EC 3.6.1.9). Catalysed by nucleoside triphosphate diphosphatase: mazG (FIU90_10285).
  ATP => 3',5'-Cyclic AMP. ATP <=> 3',5'-Cyclic AMP + Diphosphate (R00089, EC 4.6.1.1). Catalysed by adenylate cyclase: cyaA1 (FIU90_13170), cyaA2 (FIU90_14125).
  3',5'-Cyclic AMP => AMP. 3',5'-Cyclic AMP + H2O <=> AMP (R00191, EC 3.1.4.53). Catalysed by 3',5'-cyclic-AMP phosphodiesterase: cpdA (FIU90_14085).
  dGTP => dGMP. dGTP + H2O <=> dGMP + Diphosphate (R01855, EC 3.6.1.-). Catalysed by XTP/dITP diphosphohydrolase: FIU90_10080.
  dGMP <=> Deoxyguanosine. dGMP + H2O <=> Deoxyguanosine + Orthophosphate (R01968, EC 3.1.3.5). Catalysed by 5'/3'-nucleotidase: surE.
  dGMP <=> dGDP. ATP + dGMP <=> ADP + dGDP (R02090, EC 2.7.4.8). Catalysed by guanylate kinase: gmk.
  N6-Succino-2-amino-2'-deoxyadenylate => dZMP. N6-Succino-2-amino-2'-deoxyadenylate <=> dZMP + Fumarate (R12851, EC 4.3.2.2). Catalysed by adenylosuccinate lyase: purB.
  dZMP => dZDP. dZMP + ATP <=> dZDP + ADP (R12852, EC 2.7.4.8). Catalysed by guanylate kinase: gmk.
  dZDP => dZTP. dZDP + ATP <=> dZTP + ADP (R12853, EC 2.7.4.6). Catalysed by nucleoside-diphosphate kinase: ndk.
  dGTP => Deoxyguanosine. dGTP + H2O <=> Deoxyguanosine + Triphosphate (R01856, EC 3.1.5.1). Catalysed by dGTPase: dgt (FIU90_06450).
  GTP => GMP. GTP + H2O <=> GMP + Diphosphate (R00426, EC 3.6.1.9). Catalysed by nucleoside triphosphate diphosphatase: mazG.
  GTP => Guanosine 3'-diphosphate 5'-triphosphate. ATP + GTP <=> AMP + Guanosine 3'-diphosphate 5'-triphosphate (R00429, EC 2.7.6.5). Catalysed by GTP diphosphokinase / guanosine-3',5'-bis(diphosphate) 3'-diphosphatase: rsh (FIU90_14410).
  Guanosine 3'-diphosphate 5'-triphosphate <=> Guanosine 3',5'-bis(diphosphate). Guanosine 3'-diphosphate 5'-triphosphate + H2O <=> Guanosine 3',5'-bis(diphosphate) + Orthophosphate (R03409, EC 3.6.1.11, 3.6.1.40). Catalysed by exopolyphosphatase / guanosine-5'-triphosphate,3'-diphosphate pyrophosphatase: gppA (FIU90_13675), ppx (FIU90_15255).
  Guanosine 3',5'-bis(diphosphate) <=> GDP. Guanosine 3',5'-bis(diphosphate) + H2O <=> GDP + Diphosphate (R00336, EC 3.1.7.2). Catalysed by GTP diphosphokinase / guanosine-3',5'-bis(diphosphate) 3'-diphosphatase: rsh.
  GTP => 3',5'-Cyclic GMP. GTP <=> 3',5'-Cyclic GMP + Diphosphate (R00434, EC 4.6.1.1). Catalysed by adenylate cyclase: cyaA1, cyaA2.
  IDP <=> ITP. ATP + IDP <=> ADP + ITP (R00722, EC 2.7.4.6). Catalysed by nucleoside-diphosphate kinase: ndk.
  ITP => IMP. ITP + H2O <=> IMP + Diphosphate (R00720, EC 3.6.1.66). Catalysed by XTP/dITP diphosphohydrolase: FIU90_10080; nucleoside triphosphate diphosphatase: mazG.
  ADP-ribose => D-Ribose 5-phosphate. ADP-ribose + H2O <=> AMP + D-Ribose 5-phosphate (R01054, EC 3.6.1.13, 3.6.1.-). Catalysed by ADP-ribose diphosphatase: nudF (FIU90_12815).
  XTP => Xanthosine 5'-phosphate. XTP + H2O <=> Xanthosine 5'-phosphate + Diphosphate (R02720, EC 3.6.1.66). Catalysed by XTP/dITP diphosphohydrolase: FIU90_10080.
  dIDP <=> dITP. ATP + dIDP <=> ADP + dITP (R03530, EC 2.7.4.6). Catalysed by nucleoside-diphosphate kinase: ndk.
  dITP => 2'-Deoxyinosine 5'-phosphate. dITP + H2O <=> 2'-Deoxyinosine 5'-phosphate + Diphosphate (R03531, EC 3.6.1.66). Catalysed by XTP/dITP diphosphohydrolase: FIU90_10080.
  3'-AMP => Adenosine. 3'-AMP + H2O <=> Adenosine + Orthophosphate (R01562, EC 3.1.3.6). Catalysed by 5'/3'-nucleotidase: surE.
  Guanosine 3'-phosphate => Guanosine. Guanosine 3'-phosphate + H2O <=> Guanosine + Orthophosphate (R02148, EC 3.1.3.6). Catalysed by 5'/3'-nucleotidase: surE.
  Sulfate => Adenylyl sulfate. ATP + Sulfate <=> Diphosphate + Adenylyl sulfate (R00529, EC 2.7.7.4). Catalysed by bifunctional enzyme CysN/CysC: cysNC (FIU90_01485); sulfate adenylyltransferase subunit 2: cysD (FIU90_01480).
  Adenylyl sulfate => 3'-Phosphoadenylyl sulfate. ATP + Adenylyl sulfate <=> ADP + 3'-Phosphoadenylyl sulfate (R00509, EC 2.7.1.25). Catalysed by bifunctional enzyme CysN/CysC: cysNC.

Modules complete in this genome:
  De novo purine biosynthesis, PRPP + glutamine => IMP (M00048)
  Adenine ribonucleotide biosynthesis, IMP => ADP,ATP (M00049)
  Guanine ribonucleotide biosynthesis, IMP => GDP,GTP (M00050)
  Deoxyribonucleotide biosynthesis, ADP/GDP/CDP/UDP => dATP/dGTP/dCTP/dUTP (M00053)
  PRPP biosynthesis, ribose-5P => PRPP (M00005)
